Nutrient uptake > nitrogen assimilation > ammonium assimilation > glutamine synthetase activities > cytosolic glutamine synthetase (GLN1)
Oryza brachyantha, MapMan bin assignment (PLAZA 5.0)

Identifier: 25.1.4.1.1
Parent bin: Nutrient uptake > nitrogen assimilation > ammonium assimilation > glutamine synthetase activities

Genes assigned to this bin (2):
- LOC102705889 (glutamine synthetase cytosolic isozyme 1-2)
- LOC102713713 (glutamine synthetase cytosolic isozyme 1-1)
